Transport, Outer Membrane in Listeria weihenstephanensis FSL R9 0317
Subsystem of EMBL GEMs Listeria weihenstephanensis FSL R9 0317, a genome-scale metabolic model of Listeria weihenstephanensis FSL R9 0317. It holds 6 reactions and 1 gene.
The model file names no subsystems; reactions are grouped by the subsystem or pathway that their identifiers have in BiGG, VMH, KEGG or MetaCyc, so a group may be only a fragment of its pathway.

1. 3OXOADPt LPAREN ex RPAREN (3OXOADPt_ex)
   3-Oxoadipate [extracellular space] ⇌ 3-Oxoadipate [periplasm]

2. Adenosine transport via diffusion (extracellular to periplasm) (ADNtex)
   Adenosine [extracellular space] ⇌ Adenosine [periplasm]

3. 4-hydroxyphenylacetate transport via diffusion (extracellular to periplasm) (HPAtex)
   4-Hydroxyphenylacetate [extracellular space] ⇌ 4-Hydroxyphenylacetate [periplasm]
   Genes: WP_036059911.1

4. Inosine transport via diffusion (extracellular to periplasm) (INStex)
   Inosine [extracellular space] ⇌ Inosine [periplasm]

5. Protoheme transport irreversible out via diffusion (periplasm to extracellular) (PHEMEtiex)
   Protoheme [periplasm] → Protoheme [extracellular space]

6. Salmochelin S4 Fe III transport via ton system extracellular (SALCHS4FEtonex)
   H+ [periplasm] + Salmochelin-S4-Fe-III [extracellular space] → H+ [cytosol] + Salmochelin-S4-Fe-III [periplasm]